Cell cycle organisation > mitosis and meiosis > sister chromatid separation > spindle assembly checkpoint machinery
Saccharum spontaneum, MapMan bin assignment (PLAZA 5.0)

Identifier: 13.3.4.5
Parent bin: Cell cycle organisation > mitosis and meiosis > sister chromatid separation
Child terms with annotated genes: Cell cycle organisation > mitosis and meiosis > sister chromatid separation > spindle assembly checkpoint machinery > mitotic checkpoint kinase (BUB1) (3); Cell cycle organisation > mitosis and meiosis > sister chromatid separation > spindle assembly checkpoint machinery > checkpoint protein (BUB3) (4); Cell cycle organisation > mitosis and meiosis > sister chromatid separation > spindle assembly checkpoint machinery > checkpoint protein (MAD1) (3); Cell cycle organisation > mitosis and meiosis > sister chromatid separation > spindle assembly checkpoint machinery > checkpoint protein (MAD2) (5); Cell cycle organisation > mitosis and meiosis > sister chromatid separation > spindle assembly checkpoint machinery > checkpoint protein (MAD3/BUBR1) (10); Cell cycle organisation > mitosis and meiosis > sister chromatid separation > spindle assembly checkpoint machinery > mitotic checkpoint kinase (MPS1) (4); Cell cycle organisation > mitosis and meiosis > sister chromatid separation > spindle assembly checkpoint machinery > checkpoint protein (TANMEI) (2); Cell cycle organisation > mitosis and meiosis > sister chromatid separation > spindle assembly checkpoint machinery > checkpoint protein (RAD17) (1)

Cell cycle organisation > mitosis and meiosis > sister chromatid separation > spindle assembly checkpoint machinery > mitotic checkpoint kinase (BUB1) (3):
Sspon.02G0006870-1A, Sspon.02G0006870-2B, Sspon.02G0006870-3C

Cell cycle organisation > mitosis and meiosis > sister chromatid separation > spindle assembly checkpoint machinery > checkpoint protein (BUB3) (4):
- Sspon.08G0015620-1A
- Sspon.08G0015620-1P
- Sspon.08G0015620-2B
- Sspon.08G0015630-2D

Cell cycle organisation > mitosis and meiosis > sister chromatid separation > spindle assembly checkpoint machinery > checkpoint protein (MAD1) (3):
Sspon.03G0005070-2B, Sspon.03G0005070-1A, Sspon.03G0005070-4D

Cell cycle organisation > mitosis and meiosis > sister chromatid separation > spindle assembly checkpoint machinery > checkpoint protein (MAD2) (5):
Sspon.05G0008320-1A, Sspon.05G0008320-1P, Sspon.05G0008320-2B, Sspon.05G0008320-3C, Sspon.05G0008320-4D

Cell cycle organisation > mitosis and meiosis > sister chromatid separation > spindle assembly checkpoint machinery > checkpoint protein (MAD3/BUBR1) (10):
Sspon.04G0016040-1A, Sspon.04G0016070-2B, Sspon.04G0016080-1A, Sspon.05G0020510-1A, Sspon.05G0020510-2B, Sspon.05G0020510-3C, Sspon.05G0020510-4D, Sspon.07G0019930-1A, Sspon.07G0019930-2B, Sspon.07G0019930-3C

Cell cycle organisation > mitosis and meiosis > sister chromatid separation > spindle assembly checkpoint machinery > mitotic checkpoint kinase (MPS1) (4):
Sspon.01G0026750-3C, Sspon.01G0026750-1A, Sspon.01G0026750-2B, Sspon.01G0026750-1P

Cell cycle organisation > mitosis and meiosis > sister chromatid separation > spindle assembly checkpoint machinery > checkpoint protein (TANMEI) (2):
Sspon.08G0016390-2B, Sspon.08G0016390-1A

Cell cycle organisation > mitosis and meiosis > sister chromatid separation > spindle assembly checkpoint machinery > checkpoint protein (RAD17) (1):
- Sspon.01G0038090-1B
